Organism: Arabidopsis thaliana
Source: PlantRegMap
Method: promoter scan with the factor's binding motif, no further support

Genes with the motif in their promoter (271):
MET1, AT3G27880, AT3G62200, AT2G17660, AT1G33055, AT1G34070, AT1G27190, AT5G03030, AT1G27180, AT4G19270, AT1G64470, AT5G54300, AT1G75388, AT1G09260, AT5G56570, TRP1, AT4G05590, ARAB-1, TSC10B, RAB11c, AT2G34360, ATMG00720, AT2G30480, AT3G04760, NGA3,
AT5G12100, AT4G17483, AT2G40500, AAE13, AT5G58412, AT4G29970, AT5G02170, AT4G12917, AT1G67820, EDL3, HAG1, AT4G39630, AT3G27860, AT1G55700, AT1G78780, NF-YA4, AT1G19200, EC1.2, AT4G10400, AT3G17190, RBOH F, AT5G14430, RIN4, ERF15, AT5G49690,
AT3G10195, AT3G49770, TLP7, AT3G05725, AT2G29770, AT1G65120, CPK21, AT1G20110, ATM1, AT3G60176, AT2G16580, CYSD1, AT4G02720, AT1G70990, AT3G28956, UGT74F1, AT1G45545, AT1G32360, AT2G30300, AT5G13780, INDH, AT5G50270, AT1G60370, AT1G68930, AT2G16595,
TRM34, AT2G30530, ATMG01000, RLP40, SIZ1, AT2G24696, PIRL6, AT4G36750, AT3G27800, AT1G61410, EMB2804, AT5G23850, AT5G23903, AT3G06040, AT2G19090, AT2G09795, AT3G13120, CKA3, AT4G35680, FHL, AT1G24440, AT3G23170, AT1G28660, AT3G30460, AT1G15120,
AAP8, AT2G19180, AT2G15690, AT2G04305, AT5G17340, AT2G07676, SDG40, CYC1BAT, AT5G14330, AT4G18501, RR12, AT3G03010, AT2G28920, AT5G01650, TOPP1, AT2G17110, AT1G07940, AT5G26800, AT3G23390, NP2, AT5G37420, AT4G17960, RR22, AT3G49744, GUT1,
AT3G08490, AT4G34588, AT1G80810, AT1G51610, ACA4, AT5G48775, AT4G37710, BCA5, RLP50, AT1G52460, AT3G04210, AT3G44960, AT3G03020, AT1G74120, RABG3c, ATMG01010, AT3G49320, AT3G54530, ACX6, AT2G35733, LYM3, FC2, ATMG00970, KP1, SAR1,
MHK, AT2G07120, AT1G78720, AT3G19390, AT1G77620, AT2G42480, AT2G21260, AT5G05710, ERF13, XID, AT5G56730, ACO3, PUP14, AT4G25150, AT3G49796, AT3G56260, AT1G30540, AT4G19500, AT1G61415, AT2G40400, DGK5, AT5G38180, AT2G28450, AT3G44120, AT5G45640,
AT1G62510, AHG11, AT4G13010, PPC3, DYT1, UK/UPRT1, AT3G62540, AT1G73325, AT1G25682, AT3G02770, CSDP1, AT1G10000, SECA2, AT5G20885, AT3G50250, AT4G16745, AT3G09380, AT4G24265, MSRB7, AT2G18670, AT3G10200, AT1G50691, AT1G12340, AT1G70640, MCC1,
TAP38, VAM3, AT3G07090, AT5G44050, AT2G35738, AT5G14820, AT4G08869, AT3G10210, RTM3, AT1G27610, AT5G47210, AT1G73400, AT2G32470, AT1G16445, SWC2, AT2G23142, AT1G18773, AT2G42485, AT5G16470, AT3G24820, EXPA2, AT1G62301, AAO2, AT1G21651, SIGE,
AT2G29810, AT3G49551, AT3G48710, bZIP44, PRA1.B4, HB2, SCRL3, AT2G33250, AT1G74130, AT3G18291, AT2G28460, AT1G57720, RTM1, TBL11, AT3G23510, RPS6, AT5G07650, CRL2, AT3G53840, PUP4, AT4G37850, ATX2, AT5G23240, CYP705A27, MGD2,
AT1G61540, GGT1, AOS, AT2G34810, RTFL12, AT3G24830, GBF6, AT5G61800, AT1G23460, CAT6, AT4G03450, SUT2, PRXCB, AT1G49690, AT3G18295, PSF1, ARF17, CXIP4, AT1G66810, PAA1, AT1G54880

Regulon: AT5G45580 targets
Family: G2-like
Product: Homeodomain-like superfamily protein
